# Protein modification > protein folding > peptidyl-prolyl isomerase (Parvulin)

Organism: Musa acuminata
Source: MapMan bin assignment (PLAZA 5.0)

Genes assigned to this bin (5):
Ma08_g22410, Ma07_g22580, Ma04_g00410, Ma08_g15210, Ma11_g00670

Identifier: 18.13.4
Parent bin: Protein modification > protein folding
